MapMan bin: RNA biosynthesis > organelle machinery > RNA polymerase activities > plastid-encoded RNA polymerase (PEP) complex > core components > core component RpoB
Species: Capsicum annuum
Database: MapMan bin assignment (PLAZA 5.0)
Identifier: 15.6.1.2.1.2
Parent bin: RNA biosynthesis > organelle machinery > RNA polymerase activities > plastid-encoded RNA polymerase (PEP) complex > core components

Genes assigned to this bin (2):
- CAN.G1738.7
- CAN.G939.16
